Organism: Cyclobacterium qasimii. Proteins placed by automatic annotation (unreviewed entries).

Sub-pathway: 1,4-dihydroxy-2-naphthoate from chorismate
Step 6 of 7: 1,4-dihydroxy-2-naphthoyl-CoA synthase (EC 4.1.3.36). Genes: menB (CQA01_10180, A0A512C8E3)
  2-succinylbenzoyl-CoA + H(+) = 1,4-dihydroxy-2-naphthoyl-CoA + H2O [RHEA:26562]

Pathway: 1,4-dihydroxy-2-naphthoate biosynthesis (quinol/quinone metabolism) in Cyclobacterium qasimii.
